FAD biosynthesis in Sporomusa ovata

Class: Cofactor biosynthesis. Proteins placed by automatic annotation (unreviewed entries).

Sub-pathway: FAD from FMN
Step 1 of 1: FAD synthase (EC 2.7.7.2); riboflavin kinase (EC 2.7.1.26). Genes: SpAn4DRAFT_4043 (A0A0U1KVS3)
  FMN + ATP + H(+) = FAD + diphosphate [RHEA:17237]
  riboflavin + ATP = FMN + ADP + H(+) [RHEA:14357]
